Target: A1BG
Organism: Homo sapiens
Evidence: text mining, prediction, high-throughput screens or automatic expansion of pathway diagrams; not curated as such by hand
Identifier: P04217
Protein name: Alpha-1B-glycoprotein

Text-mined or predicted regulation:
Transcription factors without a cited paper, each regulates transcription of A1BG: EGR1, ETS1, HNF4A [PAZAR, DoRothEA confidence D]